FMN biosynthesis in Agrococcus pavilionensis RW1

Class: Cofactor biosynthesis. Proteins placed by automatic annotation (unreviewed entries).

Sub-pathway: FMN from riboflavin (ATP route)
Step 1 of 1: riboflavin kinase (EC 2.7.1.26); FAD synthase (EC 2.7.7.2). Genes: L332_04695 (U1LP44)
  riboflavin + ATP = FMN + ADP + H(+) [RHEA:14357]
  FMN + ATP + H(+) = FAD + diphosphate [RHEA:17237]
